One subsystem of EMBL GEMs Sulfurimonas gotlandica GD1, a genome-scale metabolic model of Sulfurimonas gotlandica GD1: 10 reactions and 5 genes.
The model file names no subsystems; reactions are grouped by the subsystem or pathway that their identifiers have in BiGG, VMH, KEGG or MetaCyc, so a group may be only a fragment of its pathway.

reaction | equation | compartment | EC | gene rule | PMID
Formimidoyltransferase cyclodeaminase reversible | 2 H+ + 5forthf c → 5,10-Methenyltetrahydrofolate + Ammonium | cytosol | 4.3.1.4 | - | -
Methenyltetrahydrofolate cyclohydrolase | H2O + 5,10-Methenyltetrahydrofolate ⇌ 10-Formyltetrahydrofolate + H+ | cytosol | 3.5.4.9 | WP_008337386.1 | -
Formyltetrahydrofolate deformylase | 10-Formyltetrahydrofolate + H2O → Formate + H+ + 5,6,7,8-Tetrahydrofolate | cytosol | 3.5.1.10 | WP_008337370.1 | -
Formate-tetrahydrofolate ligase | ATP + Formate + 5,6,7,8-Tetrahydrofolate → 10-Formyltetrahydrofolate + ADP + Phosphate | cytosol | 6.3.4.3 | WP_008337386.1 | -
Formimidoyltransferase cyclodeaminase | L-Glutamate + 5forthf c ⇌ H+ + 5,6,7,8-Tetrahydrofolate + N-Formimidoyl-L-glutamate | cytosol | 4.3.1.4 | - | -
Methylenetetrahydrofolate dehydrogenase (NADP) | 5,10-Methylenetetrahydrofolate + NADP+ ⇌ 5,10-Methenyltetrahydrofolate + NADPH | cytosol | 1.5.1.5 | WP_008337386.1 | -
Glycolaldehyde dehydrogenase | Glycolaldehyde + H2O + NAD+ → Glycolate + 2 H+ + NADH | cytosol | 1.2.1.21 | WP_008335656.1 | -
2-amino-4-hydroxy-6-hydroxymethyldihydropteridine diphosphokinase | ATP + 2 Amino 4 hydroxy 6 hydroxymethyl 7 8 dihydropteridine → AMP + H+ + 2 Amino 4 hydroxy 6 hydroxymethyl 7 8 dihydropteridine diphosphate | cytosol | - | WP_008339280.1 | -
Dihydropteroate synthase | 4-Aminobenzoate + 2 Amino 4 hydroxy 6 hydroxymethyl 7 8 dihydropteridine diphosphate → Dihydropteroate + Diphosphate | cytosol | 2.5.1.15 | WP_008336052.1 | -
Methylenetetrahydrofolate dehydrogenase  NAD | 5,10-Methylenetetrahydrofolate + NAD+ → 5,10-Methenyltetrahydrofolate + NADH | cytosol | 1.5.1.15 | WP_008337386.1 | -

Genes: WP_008336052.1, WP_008337370.1, WP_008337386.1, WP_008335656.1, WP_008339280.1

Subsystem: Folate Metabolism